AGORA2 Mycobacterium avium 104: Ubiquinone and other terpenoid-quinone biosynthesis
Organism: Mycobacterium avium 104
20 reactions and 14 genes.
Reactions are grouped by the subsystem they have in other AGORA2 strains.

reaction | equation | compartment | EC | gene rule | PMID
Chorismate pyruvate lyase | chorismate → 4-hydroxybenzoate + Pyruvate | cytoplasm | 4.1.3.40 | - | -
Hydroxybenzoate octaprenyltransferase | 4-hydroxybenzoate + all-trans-Octaprenyl diphosphate → 3-Octaprenyl-4-hydroxybenzoate + Diphosphate | cytoplasm | 2.5.1.39 | - | -
Octaprenyl-hydroxybenzoate decarboxylase | 3-Octaprenyl-4-hydroxybenzoate + H+ → 2-Octaprenylphenol + CO2 | cytoplasm | 4.1.1.- | - | -
R04987 | 2-Octaprenylphenol + H+ + NADPH + O2 → 2-Octaprenyl-6-hydroxyphenol + H2O + NADP+ | cytoplasm | 1.14.13.- | MAV_RS21670 | -
2-octaprenyl-6-hydroxyphenol methylase | 2-Octaprenyl-6-hydroxyphenol + S-Adenosyl-L-methionine → 2-Octaprenyl-6-methoxyphenol + S-Adenosyl-L-homocysteine + H+ | cytoplasm | 2.1.1.222, 2.1.1.64 | WP_023862302.1 or WP_009977507.1 | -
2-octaprenyl-6-methoxyphenol hydroxylase (anaerobic) | 2-Octaprenyl-6-methoxyphenol + 2 ATP + 3 H2O + NAD+ → 2-Octaprenyl-6-methoxy-1,4-benzoquinol + 2 ADP + 3 H+ + NADH + 2 phosphate | cytoplasm | 1.14.13.- | - | -
2-Octaprenyl-6-methoxy-benzoquinol methylase | 2-Octaprenyl-6-methoxy-1,4-benzoquinol + S-Adenosyl-L-methionine → 2-Octaprenyl-3-methyl-6-methoxy- 1,4-benzoquinol + S-Adenosyl-L-homocysteine + H+ | cytoplasm | 2.1.1.201 | - | -
2-Octaprenyl-3-methyl-6-methoxy-1,4-benzoquinol hydroxylase (anaerobic) | 2-Octaprenyl-3-methyl-6-methoxy- 1,4-benzoquinol + 2 ATP + 3 H2O + NAD+ → 2-Octaprenyl-3-methyl-5-hydroxy-6-methoxy-1,4-benzoquinol + 2 ADP + 3 H+ + NADH + 2 phosphate | cytoplasm | 1.14.13.- | - | -
3-Dimethylubiquinonol 3-methyltransferase | 2-Octaprenyl-3-methyl-5-hydroxy-6-methoxy-1,4-benzoquinol + S-Adenosyl-L-methionine → S-Adenosyl-L-homocysteine + H+ + Ubiquinol-8 | cytoplasm | 2.1.1.64 | - | -
2-heptaprenyl-1,4-naphthoquinone methyltransferase (EC 2.1.1.163) | S-Adenosyl-L-methionine + Demethylphylloquinone ⇌ S-Adenosyl-L-homocysteine + H+ + phylloquinone | cytoplasm | 2.1.1.- | WP_009977507.1 or WP_023862302.1 | -
2-Octaprenylphenol hydroxylase (anaerobic) | 2-Octaprenylphenol + 2 ATP + 3 H2O + NAD+ → 2-Octaprenyl-6-hydroxyphenol + 2 ADP + 3 H+ + NADH + 2 phosphate | cytoplasm | - | - | -
isochorismate synthase | chorismate ⇌ Isochorismate | cytoplasm | 5.4.99.6 | MAV_RS19975 or MAV_RS19975 | -
2-succinyl-5-enolpyruvyl-6-hydroxy-3-cyclohexene-1-carboxylic-acid synthase | 2-Oxoglutarate + H+ + Isochorismate → 2-Succinyl-5-enolpyruvyl-6-hydroxy-3-cyclohexene-1-carboxylate + CO2 | cytoplasm | 2.2.1.9 | MAV_RS22040 | -
2-succinyl-6-hydroxy-2,4-cyclohexadiene-1-carboxylate synthase | 2-Succinyl-5-enolpyruvyl-6-hydroxy-3-cyclohexene-1-carboxylate → 2-Succinyl-6-hydroxy-2,4-cyclohexadiene-1-carboxylate + Pyruvate | cytoplasm | 4.2.99.20 | MAV_RS22045 | -
O-succinylbenzoate-CoA synthase | 2-Succinyl-6-hydroxy-2,4-cyclohexadiene-1-carboxylate → H2O + o-Succinylbenzoate | cytoplasm | 4.2.1.- | WP_009979226.1 or MAV_RS22050 | -
o-succinylbenzoate-CoA ligase | ATP + CoA + o-Succinylbenzoate → AMP + Diphosphate + O-Succinylbenzoyl-CoA | cytoplasm | 6.2.1.26 | WP_011726148.1 or MAV_RS22110 | -
1,4-dihydroxy-2-naphthoyl-CoA synthase | H+ + O-Succinylbenzoyl-CoA → 1,4-Dihydroxy-2-naphthoyl-CoA + H2O | cytoplasm | - | MAV_RS22080 or MAV_RS08010 or WP_023861014.1 or MAV_RS19285 | -
naphthoate synthase | O-Succinylbenzoyl-CoA → CoA + 1,4-Dihydroxy-2-naphthoate | cytoplasm | 4.1.3.36 | MAV_RS22080 or MAV_RS19285 or WP_023861014.1 or MAV_RS08010 | -
1,4-dihydroxy-2-naphthoate octaprenyltransferase | 1,4-Dihydroxy-2-naphthoate + H+ + all-trans-Octaprenyl diphosphate → 2-Demethylmenaquinol 8 + CO2 + Diphosphate | cytoplasm | 2.5.1.74 | - | -
S-adenosylmethione:2-demthylmenaquinole methyltransferase (menaquinone 8) | 2-Demethylmenaquinol 8 + S-Adenosyl-L-methionine → S-Adenosyl-L-homocysteine + H+ + Menaquinol 8 | cytoplasm | 2.1.1.163 | - | -